EMBL GEMs Dubosiella newyorkensis NYU BL A4, a genome-scale metabolic model of Dubosiella newyorkensis NYU BL A4: subsystems with one or two reactions
The model file names no subsystems; reactions are grouped by the subsystem or pathway that their identifiers have in BiGG, VMH, KEGG or MetaCyc, so a group may be only a fragment of its pathway.

Benzoate degradation
1. 3-oxoadipyl-CoA thiolase (3OXCOAT), EC 2.3.1.174
   CoA + 3-Oxoadipyl-CoA -> Acetyl-CoA + Succinyl-CoA  (cytosol)

Fatty Acid Degradation
1. Acyl-CoA dehydrogenase (butanoyl-CoA) (ACOAD1), EC 1.3.99.2
   Crotonoyl-CoA + H+ + NADH -> Butanoyl-CoA + NAD+  (cytosol)
   Genes: BO225_RS13135 [WP_076340822_1]
2. Acyl-CoA dehydrogenase (hexanoyl-CoA) (ACOAD2), EC 1.3.1.44
   H+ + Trans-Hex-2-enoyl-CoA + NADH -> Hexanoyl-CoA (n-C6:0CoA) + NAD+  (cytosol)
   Genes: BO225_RS13135 [WP_076340822_1]

Nucleotide Metabolism
1. Adenylate kinase (Inorganic triphosphate) (ADK2), EC 2.7.4.3
   AMP + Inorganic triphosphate <-> ADP + Diphosphate  (cytosol)
   Genes: BO225_RS08440 [WP_076341798_1]
2. CTP synthase  NH3 (CTPS1), EC 6.3.4.2
   ATP + Ammonium + UTP -> ADP + CTP + 2 H+ + Phosphate  (cytosol)
   Genes: BO225_RS04595 [WP_076341098_1]

Nucleotides
1. Adenylate kinase (d form) (ADKd)
   DAMP + DATP <-> 2 DADP  (cytosol)
   Genes: BO225_RS08440 [WP_076341798_1]

Coenzymes and prosthetic groups
1. 4 amino 5 hydroxymethyl 2 methylpyrimidine synthetase (AHMMPS_1)
   5-amino-1-(5-phospho-D-ribosyl)imidazole + H2O -> 4-Amino-5-hydroxymethyl-2-methylpyrimidine + Glycolaldehyde + 0.5 O2 + Phosphate  (cytosol)

IMP Biosynthesis
1. Phosphoribosylaminoimidazole carboxylase (AIRCr), EC 4.1.1.21
   5-amino-1-(5-phospho-D-ribosyl)imidazole + CO2 <-> 5-amino-1-(5-phospho-D-ribosyl)imidazole-4-carboxylate + H+  (cytosol)
   Genes: purE [WP_076340542_1]

Glycerolipid metabolism
1. Alcohol dehydrogenase  glycerol  NADP (ALCD19y), EC 1.1.1.72
   D-Glyceraldehyde + H+ + NADPH -> Glycerol + NADP+  (cytosol)
   Genes: BO225_RS06245 [WP_076341396_1]

Purine metabolism
1. Allantoin transport in via proton symport (ALLTNt2r)
   Allantoin [extracellular space] + H+ [extracellular space] <-> Allantoin [cytosol] + H+ [cytosol]

ATP-driven transport
1. L-arginine transport via ABC system (ARGabc), EC 3.6.3.21
   ATP [cytosol] + H2O [cytosol] + L-Arginine [extracellular space] -> ADP [cytosol] + L-Arginine [cytosol] + H+ [cytosol] + Phosphate [cytosol]
   Genes: BO225_RS03670 [WP_076340921_1] and BO225_RS03675 [WP_076340922_1] and BO225_RS03680 [WP_076340923_1]
2. L-threonine transport via ABC system (THRabc)
   ATP [cytosol] + H2O [cytosol] + L-Threonine [extracellular space] -> ADP [cytosol] + H+ [cytosol] + Phosphate [cytosol] + L-Threonine [cytosol]
   Genes: BO225_RS03260 [WP_076340848_1] and BO225_RS03265 [WP_076340849_1] and BO225_RS03270 [WP_076340850_1] and BO225_RS03255 [WP_076340854_1] and BO225_RS03275 [WP_083632060_1]

Aromatic Compound degradation
1. Benzoate CoA ligase (BCOALIG), EC 6.2.1.25
   ATP + CoA + 4 H+ + Benzoate -> AMP + Diphosphate + Benzoyl-CoA  (cytosol)
2. Benzoylsuccinyl-CoA thiolase (BSCT)
   CoA + 4 H+ + O-Succinylbenzoyl-CoA <-> Succinyl-CoA + Benzoyl-CoA  (cytosol)

Alternate Carbon and Nitrogen source, Amines and Polyamines Metabolism
1. Betaine-aldehyde dehydrogenase (BETALDHy), EC 1.2.1.8
   Betaine aldehyde + H2O + NADP+ -> Glycine betaine + 2 H+ + NADPH  (cytosol)

Cellulose Metabolism
1. Celluase (CELASE2)
   2 H2O + Cellulose (n=6 repeating units) -> 3 Cellobiose  (cytosol)

Other Amino Acid Metabolism
1. Choline dehydrogenase (CHOLD), EC 1.1.1.1
   Choline + NAD+ -> Betaine aldehyde + H+ + NADH  (cytosol)
   Genes: BO225_RS10340 [WP_076342141_1]

Pyrimidine metabolism
1. DCMP deaminase (DCMPDA), EC 3.5.4.12
   DCMP + H+ + H2O <-> DUMP + Ammonium  (cytosol)
   Genes: BO225_RS09575 [WP_076342013_1]
2. Uridine kinase (ITP:Uridine) (URIK3), EC 2.7.1.48
   ITP + Uridine -> H+ + IDP + UMP  (cytosol)

Phenylacetyl-CoA pathway
1. 1,2-Dihydroxy-1,2-dihydrophenylacetyl-CoA Hydratase/Isomerase/Ketothiolase complex (DHPACCOAHIT)
   CoA + 2 H2O + 1,2-Dihydroxy-1,2-dihydrophenylacetyl-CoA -> (3S)-3-Hydroxyadipyl-CoA + Acetyl-CoA + H+ + H2  (cytosol)

Polyprenyl Metabolism
1. Decaprenyl synthase (DPPS), EC 2.5.1.91
   Farnesyl diphosphate + 7 Isopentenyl diphosphate -> 7 Diphosphate + All trans Decaprenyl diphosphate  (cytosol)
2. Undecaprenyl-diphosphate synthase (UDPDPS)
   Isopentenyl diphosphate + All trans Decaprenyl diphosphate -> Diphosphate + Undecaprenyl diphosphate  (cytosol)
   Genes: BO225_RS04345 [WP_076341052_1]

Fatty Acid Metabolism
1. Fatty acid synthase  n C120 (FAS120), EC 2.3.1.85
   Decanoate (n-C10:0) + 3 H+ + Malonyl-CoA + 2 NADPH -> CO2 + CoA + Dodecanoate (n-C12:0) + H2O + 2 NADP+  (cytosol)

Fructose and mannose metabolism
1. D Fructose 1 phosphate D glyceraldehyde 3 phosphate lyase (FBA2), EC 4.1.2.13
   D-Fructose 1-phosphate <-> Dihydroxyacetone phosphate + D-Glyceraldehyde  (cytosol)
   Genes: fba [WP_076341915_1]
2. D sorbitol dehydrogenase  D fructose producing (SBTD_D2), EC 1.1.1.15
   NAD+ + D-Sorbitol -> D-Fructose + H+ + NADH  (cytosol)

Phosphate and sulfur
1. FMN dependent monooxygenase  ethanesulfonate (FDMO1)
   O2 + Ethanesulfonate + Flavin mononucleotide reduced -> Acetaldehyde + FMN + H+ + H2O + Sulfite  (cytosol)

Membrane bioenergetics
1. FMN reductase  NADPH dependent (FMNRy)
   FMN + H+ + NADPH -> NADP+ + Flavin mononucleotide reduced  (cytosol)
   Genes: BO225_RS07115 [WP_076341564_1]

Glucan Metabolism
1. Glucan hydrolysis by beta-1,4- and beta-1,3 glucosidase (GLS)
   3 H2O + Beta-1,3/1,4-glucan (Barley, n=4, Glc beta1->3,4 Glc) -> 4 D-Glucose  (cytosol)
   Genes: BO225_RS11740 [WP_076342382_1] or WP_083632040.1
2. Glucan hydrolysis by beta-1,4- and beta-1,3 glucosidase (GLS2)
   5 H2O + Beta-1,3/1,4-glucan (Barley, n=6, Glc beta1->3,4 Glc) -> 6 D-Glucose  (cytosol)
   Genes: BO225_RS11740 [WP_076342382_1] or WP_083632040.1

DGLU transport
1. D glutamate transport in via proton symport (GLU_Dt2)
   H+ [extracellular space] + D-Glutamate [extracellular space] -> D-Glutamate [cytosol] + H+ [cytosol]

Glyoxylate and dicarboxylate metabolism
1. Glycolate oxidase (GLYCTO1), EC 1.1.3.15
   Glycolate + O2 -> Glyoxylate + Hydrogen peroxide  (cytosol)
   Genes: BO225_RS06330 [WP_076341413_1]
2. Serine-glyoxilate aminotransferase (SPT_syn), EC 2.6.1.45
   Glyoxylate + L-Serine <-> Glycine + Hydroxypyruvate  (cytosol)

Methylglyoxal Metabolism
1. Hydroxyacylglutathione hydrolase (GLYOX), EC 3.1.2.6
   H2O + (R)-S-Lactoylglutathione -> Reduced glutathione + H+ + D-Lactate  (cytosol)
   Genes: BO225_RS06470 [WP_076341440_1]
2. Methylglyoxal synthase (MGSA), EC 4.2.3.3
   Dihydroxyacetone phosphate -> Methylglyoxal + Phosphate  (cytosol)
   Genes: none (spontaneous)

Calvin cycle/Pentose phosphate pathway
1. Glyoxalase I; Ni-dependent (GLYOX_1), EC 4.4.1.5
   (R)-S-Lactoylglutathione <-> Reduced glutathione + Methylglyoxal  (cytosol)

Citrate cycle (TCA cycle)
1. Isocitrate dehydrogenase (NAD) (ICDHx), EC 1.1.1.41
   Isocitrate + NAD+ <-> 2-Oxoglutarate + CO2 + NADH  (cytosol)
   Genes: BO225_RS04255 [WP_076341030_1]

Central Metabolism
1. Inositol 2-dehydrogenase (INS2D), EC 1.1.1.18
   Myo-Inositol + NAD+ -> H+ + NADH + 2-Inosose  (cytosol)
   Genes: WP_076340953.1
2. Pyruvate,phosphate dikinase. (PPDK), EC 2.7.9.1
   ATP + Phosphate + Pyruvate -> AMP + H+ + Phosphoenolpyruvate + Diphosphate  (cytosol)
   Genes: ppdK [WP_076341412_1]

Laminarine Metabolism
1. Laminaribiase (LMN2)
   H2O + Laminaribiose -> 2 D-Glucose  (cytosol)
   Genes: BO225_RS11740 [WP_076342382_1] or WP_083632040.1

Photosynthesis
1. Mehler reaction (MEHLER), EC 1.6.3.2
   H+ + NADPH + 0.5 O2 -> H2O + NADP+  (cytosol)
   Genes: BO225_RS01250 [WP_076340473_1]

Energy Metabolism
1. NAD:FAD oxidoreductase (NADFADOR)
   FADH2 + 2 NAD+ + Ferredoxin (reduced form 4:2) <-> FAD + 2 NADH + Ferredoxin (oxidized form 4:2)  (cytosol)
   Genes: BO225_RS06340 [WP_076341415_1] and BO225_RS10580 [WP_076342188_1]

NAD Metabolism
1. Nicotinate-mononucleotide adenylyltransferase (NADS2), EC 6.3.5.1
   ATP + Deamino-NAD+ + L-Glutamine + H2O -> AMP + L-Glutamate + H+ + NAD+ + Diphosphate  (cytosol)
   Genes: BO225_RS09655 [WP_076342027_1]

Nicotinate and nicotinamide metabolism
1. NAPRTase (NAPRT), EC 2.4.2.11
   H+ + Nicotinate + 5-Phospho-alpha-D-ribose 1-diphosphate -> Nicotinate D-ribonucleotide + Diphosphate  (cytosol)
   Genes: BO225_RS10470 [WP_076342167_1]

Biomass and maintenance functions
1. Nucleoside-triphosphatase (ATP) (NTP1), EC 3.6.4.9
   ATP + H2O -> ADP + H+ + Phosphate  (cytosol)
   Genes: ftsH [WP_076340638_1] or dnaK [WP_076340657_1] or rsgA [WP_076341214_1]
2. ATP maintenance requirement (ATPM), EC 3.6.1.15, 3.6.1.3, 3.6.1.5
   ATP + H2O -> ADP + H+ + Phosphate  (cytosol)
   Genes: none (spontaneous)

Amino Acid Metabolism
1. Ornithine transacetylase (ORNTAC), EC 2.3.1.35
   N2-Acetyl-L-ornithine + L-Glutamate <-> N-Acetyl-L-glutamate + Ornithine  (cytosol)
   Genes: BO225_RS02460 [WP_076340688_1] or argJ [WP_076341058_1]
2. Phenylacetate-CoA ligase (hydroxyphenylacetate) (PACCOAL2), EC 6.2.1.-
   ATP + CoA + 4-Hydroxyphenylacetate -> AMP + Diphosphate + 4 Hydroxyphenylacetyl CoA C29H42N7O18P3S  (cytosol)
   Genes: BO225_RS08875 [WP_076341875_1]

Aromatic Acid Breakdown
1. Phenylacetic acid transport via outer membrane porin (PACt1)
   Phenylacetic acid [extracellular space] <-> Phenylacetic acid [periplasm]
   Genes: BO225_RS09165 [WP_083632168_1]

Phenylalanine metabolism
1. Phenylacetyl-CoA oxygenase/reductase (PHACOAOR)
   H2 + O2 + Phenylacetyl-CoA -> 1,2-Dihydroxy-1,2-dihydrophenylacetyl-CoA  (cytosol)

Respiration
1. Polyphosphate kinase (PPK2r)
   ATP + Diphosphate -> ADP + Inorganic triphosphate  (cytosol)
   Genes: BO225_RS02745 [WP_076340752_1] or ppk1 [WP_076341124_1]
2. Polyphosphate kinase (PPKr)
   ATP + Phosphate -> ADP + Diphosphate  (cytosol)
   Genes: BO225_RS02745 [WP_076340752_1] or ppk1 [WP_076341124_1]

Vitamins and Cofactor Biosynthesis
1. Phosphopantothenate-cysteine ligase (PPNCL), EC 6.3.2.5
   D-4'-Phosphopantothenate + CTP + L-Cysteine -> N-((R)-4-Phosphopantothenoyl)-L-cysteine + CDP + H+ + Phosphate  (cytosol)
   Genes: coaBC [WP_076340784_1]

Starch metabolism
1. Pullulane hydrolysis by alpha-1,6 pullulanase and ? (PULLe)
   399 H2O + Pullulan (n=1200 repeat units, alpha-1,4 and alph-1,6 bounds) -> 400 Maltotriose  (extracellular space)
   Genes: WP_083632165.1

Raffinose Metabolism
1. Raffinose hydrolyzing enzyme (RAFH), EC 3.2.1.26
   H2O + Raffinose -> D-Fructose + Melibiose  (cytosol)
   Genes: BO225_RS02865 [WP_076340774_1] or WP_076341042.1

Secondary transporters
1. D sorbitol transport in via proton symport (SBTt2)
   H+ [extracellular space] + D-Sorbitol [extracellular space] -> H+ [cytosol] + D-Sorbitol [cytosol]
   Genes: BO225_RS00465 [WP_083632018_1]

SUCC transport
1. Succinate transport via ABC system (SUCCabc)
   ATP [cytosol] + H2O [cytosol] + Succinate [extracellular space] -> ADP [cytosol] + H+ [cytosol] + Phosphate [cytosol] + Succinate [cytosol]
   Genes: BO225_RS10170 [WP_076342114_1]

FUM transport
1. Succinate:fumarate antiporter (SUCFUMt)
   Succinate [cytosol] + Fumarate [extracellular space] <-> Fumarate [cytosol] + Succinate [extracellular space]

Lipopolysaccharide biosynthesis
1. DTDP-4-dehydrorhamnose reductase (TDPDRRr), EC 1.1.1.133
   DTDP-L-rhamnose + NADP+ <-> DTDP-4-dehydro-6-deoxy-L-mannose + H+ + NADPH  (cytosol)
   Genes: rfbD [WP_076341183_1]

Cofactor and Prosthetic Group Metabolism
1. Hydrogen peroxide reductase (thioredoxin) (THIORDXi), EC 1.11.1.16
   Hydrogen peroxide + Reduced thioredoxin -> 2 H2O + Oxidized thioredoxin  (cytosol)
   Genes: bcp [WP_076341325_1] and WP_083632132.1

Glycine, serine, alanine, and threonine metabolism
1. L-allo-Threonine Aldolase (THRA2i), EC 4.1.2.5
   L-Allo-threonine -> Acetaldehyde + Glycine  (cytosol)
   Genes: BO225_RS00935 [WP_076340420_1]
2. Threonine aldolase (THRAi), EC 4.1.2.5
   L-Threonine -> Acetaldehyde + Glycine  (cytosol)
   Genes: BO225_RS00935 [WP_076340420_1] or BO225_RS10600 [WP_076342192_1]

Tryptophan metabolism
1. Tryptophan transaminase (TRPTA), EC 2.6.1.27
   2-Oxoglutarate + L-Tryptophan <-> L-Glutamate + Indolepyruvate  (cytosol)
   Genes: BO225_RS01935 [WP_076340593_1] or BO225_RS02515 [WP_076340699_1] or BO225_RS07565 [WP_076341641_1]